L-proline degradation into L-glutamate in Erythrobacter neustonensis

Class: Amino-acid degradation. Proteins placed by automatic annotation (unreviewed entries).

Sub-pathway: L-glutamate from L-proline
Step 2 of 2: L-glutamate gamma-semialdehyde dehydrogenase (EC 1.2.1.88); proline dehydrogenase (EC 1.5.5.2). Genes: A9D12_05885 (A0A192D3H7)
  L-glutamate 5-semialdehyde + NAD(+) + H2O = L-glutamate + NADH + 2 H(+) [RHEA:30235]
  L-proline + a quinone = (S)-1-pyrroline-5-carboxylate + a quinol + H(+) [RHEA:23784]
